A KEGG organism pathway
Organism: Gordonibacter pamelaeae (Prokaryotes > Bacteria > Actinomycetota > Gordonibacter)
Genes are placed on KEGG's reference pathway by orthology. The organism may not use every step.

Genes:
- GPA_24600: protein-export membrane protein SecF/protein-export membrane protein SecD [K12257]
- GPA_21450: preprotein translocase, SecE subunit, bacterial [K03073]
- GPA_12800: membrane protein insertase, YidC/Oxa1 family, C-terminal domain [K03217]
- GPA_06000: signal recognition particle subunit FFH/SRP54 (srp54) [K03106; EC 3.6.5.4]
- GPA_07280: twin arginine-targeting protein translocase, TatA/E family [K03116]
- GPA_12280: Sec-independent protein secretion pathway components [K03116]
- GPA_29060: Sec-independent protein secretion pathway components [K03116]
- GPA_15760: Twin arginine targeting (Tat) protein translocase TatC [K03118]

The pathway described above: Bacterial secretion system - Gordonibacter pamelaeae
KEGG pathway gpa03070
Class: Environmental Information Processing > Membrane transport
